Pathway: Apelin signaling pathway - Aquila chrysaetos chrysaetos (golden eagle)
KEGG pathway achc04371
Organism: Aquila chrysaetos chrysaetos (golden eagle) (Eukaryotes > Animals > Birds > Accipitriformes)
Projected from a reference pathway through KEGG orthologs, so not all of it need apply to this organism.
Class: Environmental Information Processing > Signal transduction

[Interactions and regulation (reference wiring, genes placed by orthology)]
- JAG1 induces expression of CCND1.
- APLN/APELA activates APLNR/115337990 [APLNR]/115352221 [APLNR].
- APLN/APELA represses expression of TGFBR1 and SERPINE1.
- APLNR/115337990 [APLNR]/115352221 [APLNR] binds GNAI3 group (GNAI3, GNAI1, GNAI2, GNB1, GNB3, GNB4, GNB5, GNG2, GNG4, GNG5, GNG7, GNG10, GNG12, GNG13, GNGT2, 115339087 [GNG11]), GNB1 group (GNB1, GNB3, GNB4, GNB5, GNG2, GNG4, GNG5, GNG7, GNG10, GNG12, GNG13, GNGT2, 115337123 [GNAQ], 121232877 [GNAQ], 115339087 [GNG11]) and GNA13 group (GNA13, GNB1, GNB3, GNB4, GNB5, GNG2, GNG4, GNG5, GNG7, GNG10, GNG12, GNG13, GNGT2, 115339087 [GNG11]).
- APLNR/115337990 [APLNR]/115352221 [APLNR] indirectly induces expression of PIK3C3/PIK3R4.
- GNAI3 group activates PIK3CG/PIK3R5/PIK3R6 and PRKCE.
- GNAI3 group inhibits ADCY1 group (ADCY1, ADCY2, ADCY3, ADCY5, ADCY6, ADCY7, ADCY8, ADCY9).
- PRKCE activates HRAS group (HRAS, KRAS, NRAS, RRAS2, MRAS), SLC9A1 and MYLK2 group (MYLK2, MYLK, MYLK3, MYLK4, 115345195 [MYLK]).
- MYLK2 group activates MYL2/MYL3/MYL4 by phosphorylation.
- HRAS group activates RAF1.
- RAF1 activates MAP2K1/MAP2K2 by phosphorylation.
- MAP2K1/MAP2K2 activates MAPK1 by phosphorylation.
- MAPK1 activates RPS6KB1 by phosphorylation.
- MAPK1 activates SLC9A1.
- RPS6KB1 activates RPS6.
- ADCY1 group activates 3',5'-Cyclic AMP.
- 3',5'-Cyclic AMP activates PRKACB.
- PIK3CG/PIK3R5/PIK3R6 acts indirectly on AKT1 group (AKT1, AKT3, 115338049 [AKT], 115338050 [AKT]) (phosphorylation).
- AKT1 group activates NOS1/NOS2, MAPK1 and PDE3B by phosphorylation.
- AKT1 group indirectly activates MTOR.
- NOS1/NOS2 activates Nitric oxide.
- MTOR activates RPS6KB1 by phosphorylation.
- MAPK1 activates RPS6KB1.
- MAPK1 induces expression of EGR1 and JAG1.
- EGR1 induces expression of SPP1.
- PDE3B inhibits 3',5'-Cyclic AMP.
- GNB1 group activates PRKAA1 group (PRKAA1, PRKAA2, PRKAB1, PRKAB2, PRKAG2, PRKAG3, PRKAG1, 121233007 [PRKAA]), HRAS group and PLCB4/PLCB1/PLCB2.
- PLCB4/PLCB1/PLCB2 activates D-myo-Inositol 1,4,5-trisphosphate and Diacylglycerol.
- Diacylglycerol activates PRKCE.
- D-myo-Inositol 1,4,5-trisphosphate activates ITPR1/ITPR2/ITPR3 and RYR2/RYR3.
- RYR2/RYR3 activates Calcium cation.
- Calcium cation activates CALML4 group (CALML4, CALM2, CALM1, 115337680 [CALM], 115338111 [CALM], 115342303 [CALM]).
- CALML4 group activates MYLK2 group and NOS1/NOS2.
- PRKAA1 group induces expression of PLIN1.
- PRKAA1 group indirectly induces expression of PPARGC1A and KLF2.
- PRKAA1 group indirectly represses expression of SPHK1.
- PPARGC1A induces expression of NRF1 and TFAM.
- KLF2 induces expression of NOS1/NOS2.
- SPHK1 activates Sphingosine 1-phosphate.
- PIK3C3/PIK3R4 binds BECN1.
- BECN1 activates MAP1LC3A group (MAP1LC3A, MAP1LC3B, MAP1LC3C, 115348412 [MAP1LC]).
- GNA13 group indirectly activates CAMK4/115348857 [CAMK4].
- CAMK4/115348857 [CAMK4] inhibits HDAC4/HDAC5 by phosphorylation.
- HDAC4/HDAC5 represses expression of MEF2A group (MEF2A, MEF2B, MEF2C, MEF2D).
- MEF2A group induces expression of KLF2.
- TGFBR1 activates SMAD2/SMAD3.
- SMAD2/SMAD3 binds SMAD4/115345300 [SMAD4].
- SERPINE1 inhibits PLAT.
- PLAT inhibits Fibrin.
- The complex of SMAD4/115345300 [SMAD4] + SMAD2/SMAD3 induces expression of SPHK1, ACTA2 and CCN2/115352048 [CTGF].
- The complex of SMAD4/115345300 [SMAD4] + SMAD2/SMAD3 represses expression of 115346507 [CDH1].
- AGTR1 activates SERPINE1.

[Genes]
- ADCY1 (115352949): adenylate cyclase type 1 [K08041; EC 4.6.1.1]
- ADCY2 (115353041): adenylate cyclase type 2 isoform X1 [K08042; EC 4.6.1.1]
- ADCY3 (115351414): adenylate cyclase type 3 [K08043; EC 4.6.1.1]
- ADCY5 (115342497): adenylate cyclase type 5 [K08045; EC 4.6.1.1]
- ADCY6 (115351035): adenylate cyclase type 6 [K08046; EC 4.6.1.1]
- ADCY7 (115345521): adenylate cyclase type 7 isoform X1 [K08047; EC 4.6.1.1]
- ADCY8 (115340454): LOW QUALITY PROTEIN: adenylate cyclase type 8 [K08048; EC 4.6.1.1]
- ADCY9 (115336030): adenylate cyclase type 9 isoform X1 [K08049; EC 4.6.1.1]
- PRKACB (115349379): cAMP-dependent protein kinase catalytic subunit beta isoform X1 [K04345; EC 2.7.11.11]
- APLN (115333753): apelin [K05225]
- APELA (115346893): apelin receptor early endogenous ligand [K25355]
- 115337990: apelin receptor A-like [K04174]
- APLNR (115338520): LOW QUALITY PROTEIN: apelin receptor [K04174]
- 115352221: LOW QUALITY PROTEIN: apelin receptor-like [K04174]
- GNAI3 (115335491): guanine nucleotide-binding protein G(i) subunit alpha-3 [K04630]
- GNAI1 (115341407): guanine nucleotide-binding protein G(i) subunit alpha-1 [K04630]
- GNAI2 (115353898): guanine nucleotide-binding protein G(i) subunit alpha-2 [K04630]
- GNB1 (115342750): guanine nucleotide-binding protein G(I)/G(S)/G(T) subunit beta-1 [K04536]
- GNB3 (115343594): guanine nucleotide-binding protein G(I)/G(S)/G(T) subunit beta-3 [K07825]
- GNB4 (115347310): guanine nucleotide-binding protein subunit beta-4 [K04538]
- GNB5 (115341204): guanine nucleotide-binding protein subunit beta-5 isoform X1 [K04539]
- GNG2 (115336716): guanine nucleotide-binding protein G(I)/G(S)/G(O) subunit gamma-2 [K07826]
- GNG4 (115350350): guanine nucleotide-binding protein G(I)/G(S)/G(O) subunit gamma-4 [K04541]
- GNG5 (115348914): guanine nucleotide-binding protein G(I)/G(S)/G(O) subunit gamma-5 [K04542]
- GNG7 (115348872): guanine nucleotide-binding protein G(I)/G(S)/G(O) subunit gamma-7 [K04543]
- GNG10 (115336498): guanine nucleotide-binding protein G(I)/G(S)/G(O) subunit gamma-10 [K04545]
- 115339087: guanine nucleotide-binding protein G(I)/G(S)/G(O) subunit gamma-11 isoform X1 [K04546]
- GNG12 (115349510): guanine nucleotide-binding protein G(I)/G(S)/G(O) subunit gamma-12 [K04347]
- GNG13 (115335797): guanine nucleotide-binding protein G(I)/G(S)/G(O) subunit gamma-13 [K04547]
- GNGT2 (115344572): guanine nucleotide-binding protein G(I)/G(S)/G(O) subunit gamma-T2 [K04549]
- 115337123: guanine nucleotide-binding protein G(q) subunit alpha isoform X1 [K04634]
- 121232877: guanine nucleotide-binding protein G(q) subunit alpha isoform X1 [K04634]
- PLCB4 (115344237): 1-phosphatidylinositol 4,5-bisphosphate phosphodiesterase beta-4 isoform X1 [K05858; EC 3.1.4.11]
- PLCB1 (115344678): 1-phosphatidylinositol 4,5-bisphosphate phosphodiesterase beta-1 isoform X1 [K05858; EC 3.1.4.11]
- PLCB2 (115351830): 1-phosphatidylinositol 4,5-bisphosphate phosphodiesterase beta-2 isoform X1 [K05858; EC 3.1.4.11]
- ITPR1 (115353680): inositol 1,4,5-trisphosphate receptor type 1 isoform X1 [K04958]
- ITPR2 (115352454): inositol 1,4,5-trisphosphate receptor type 2 isoform X2 [K04959]
- ITPR3 (115334771): inositol 1,4,5-trisphosphate receptor type 3 [K04960]
- RYR2 (115349975): ryanodine receptor 2 isoform X1 [K04962]
- RYR3 (115334418): ryanodine receptor 3 isoform X1 [K04963]
- 115337680: calmodulin-1-like [K02183]
- 115338111: calmodulin-1-like isoform X2 [K02183]
- CALML4 (115341975): calmodulin-like protein 4 isoform X1 [K02183]
- 115342303: calmodulin, striated muscle [K02183]
- CALM2 (115350477): calmodulin-2 [K02183]
- CALM1 (115351693): calmodulin-1 [K02183]
- NOS1 (115346336): nitric oxide synthase, brain isoform X1 [K13240; EC 1.14.13.39]
- NOS2 (115346926): nitric oxide synthase, inducible isoform X1 [K13241; EC 1.14.13.39]
- PRKCE (115350386): protein kinase C epsilon type isoform X1 [K18050; EC 2.7.11.13]
- SLC9A1 (115352135): sodium/hydrogen exchanger 1 [K05742]
- SLC8A3 (115335010): sodium/calcium exchanger 3 isoform X1 [K05849]
- 115338163: sodium/calcium exchanger 2-like [K05849]
- SLC8A1 (115352996): sodium/calcium exchanger 1 isoform X1 [K05849]
- MYLK2 (115339138): myosin light chain kinase 2, skeletal/cardiac muscle isoform X1 [K00907; EC 2.7.11.18]
- MYLK (115342719): myosin light chain kinase, smooth muscle isoform X1 [K00907; EC 2.7.11.18]
- 115345195: LOW QUALITY PROTEIN: myosin light chain kinase, smooth muscle-like [K00907; EC 2.7.11.18]
- MYLK3 (115346654): myosin light chain kinase 3 isoform X1 [K00907; EC 2.7.11.18]
- MYLK4 (115353120): myosin light chain kinase family member 4 isoform X1 [K00907; EC 2.7.11.18]
- MYL2 (115345956): myosin regulatory light chain 2, ventricular/cardiac muscle isoform [K10351]
- MYL3 (115339877): myosin light chain 3 isoform X1 [K12749]
- MYL4 (115344383): myosin light chain 4 isoform X2 [K12750]
- HRAS (115351819): GTPase HRas [K02833]
- KRAS (115352540): GTPase KRas isoform X2 [K07827]
- NRAS (115335439): GTPase NRas isoform X1 [K07828]
- RRAS2 (115351885): ras-related protein R-Ras2 isoform X1 [K07830]
- MRAS (115342940): ras-related protein M-Ras [K07831]
- RAF1 (115353699): RAF proto-oncogene serine/threonine-protein kinase isoform X1 [K04366; EC 2.7.11.1]
- MAP2K1 (115342153): dual specificity mitogen-activated protein kinase kinase 1 [K04368; EC 2.7.12.2]
- MAP2K2 (115349300): dual specificity mitogen-activated protein kinase kinase 2 isoform X1 [K04369; EC 2.7.12.2]
- MAPK1 (115346261): mitogen-activated protein kinase 1 [K04371; EC 2.7.11.24]
- RPS6KB1 (115346749): ribosomal protein S6 kinase beta-1 isoform X1 [K04688; EC 2.7.11.1]
- RPS6 (115337432): 40S ribosomal protein S6 [K02991]
- PIK3CG (115341839): phosphatidylinositol 4,5-bisphosphate 3-kinase catalytic subunit gamma isoform [K21289; EC 2.7.1.153]
- PIK3R5 (115342101): phosphoinositide 3-kinase regulatory subunit 5 isoform X1 [K21290]
- PIK3R6 (115342151): phosphoinositide 3-kinase regulatory subunit 6 isoform X1 [K21290]
- 115338049: RAC-beta serine/threonine-protein kinase [K04456; EC 2.7.11.1]
- 115338050: RAC-beta serine/threonine-protein kinase-like isoform X1 [K04456; EC 2.7.11.1]
- AKT1 (115347910): RAC-alpha serine/threonine-protein kinase [K04456; EC 2.7.11.1]
- AKT3 (115350251): RAC-gamma serine/threonine-protein kinase isoform X1 [K04456; EC 2.7.11.1]
- MTOR (115342569): serine/threonine-protein kinase mTOR isoform X1 [K07203; EC 2.7.11.1]
- EGR1 (115334306): LOW QUALITY PROTEIN: early growth response protein 1 [K09203]
- SPP1 (115342701): osteopontin isoform X1 [K06250]
- JAG1 (115344956): protein jagged-1 [K06052]
- CCND1 (115351476): G1/S-specific cyclin-D1 [K04503]
- PDE3B (115351550): LOW QUALITY PROTEIN: cGMP-inhibited 3',5'-cyclic phosphodiesterase B [K13296; EC 3.1.4.17]
- PIK3C3 (115336743): phosphatidylinositol 3-kinase catalytic subunit type 3 isoform X1 [K00914; EC 2.7.1.137]
- PIK3R4 (115339409): phosphoinositide 3-kinase regulatory subunit 4 isoform X1 [K08333; EC 2.7.11.1]
- BECN1 (115344294): beclin-1 [K08334]
- MAP1LC3A (115339213): microtubule-associated proteins 1A/1B light chain 3A [K10435]
- MAP1LC3B (115345373): microtubule-associated proteins 1A/1B light chain 3B [K10435]
- 115348412: microtubule-associated proteins 1A/1B light chain 3C-like [K10435]
- MAP1LC3C (115350069): microtubule-associated proteins 1A/1B light chain 3C [K10435]
- PRKAA1 (115336440): LOW QUALITY PROTEIN: 5'-AMP-activated protein kinase catalytic subunit alpha-1 [K07198; EC 2.7.11.31]
- PRKAA2 (115348780): 5'-AMP-activated protein kinase catalytic subunit alpha-2 isoform X1 [K07198; EC 2.7.11.31]
- 121233007: 5'-AMP-activated protein kinase catalytic subunit alpha-1-like isoform X1 [K07198; EC 2.7.11.31]
- PRKAB1 (115345479): 5'-AMP-activated protein kinase subunit beta-1 [K07199]
- PRKAB2 (115348726): LOW QUALITY PROTEIN: 5'-AMP-activated protein kinase subunit beta-2 [K07199]
- PRKAG2 (115339859): 5'-AMP-activated protein kinase subunit gamma-2 isoform X3 [K07200]
- PRKAG3 (115342638): 5'-AMP-activated protein kinase subunit gamma-3 isoform X1 [K07200]
- PRKAG1 (115350940): 5'-AMP-activated protein kinase subunit gamma-1 [K07200]
- PLIN1 (115342123): perilipin-1 isoform X1 [K08768]
- PPARGC1A (115344202): peroxisome proliferator-activated receptor gamma coactivator 1-alpha isoform X1 [K07202]
- NRF1 (115342042): nuclear respiratory factor 1 isoform X3 [K11831]
- TFAM (115348034): transcription factor A, mitochondrial isoform X1 [K11830]
- KLF2 (115349517): Krueppel-like factor 2 [K17845]
- SPHK1 (115341172): sphingosine kinase 1 [K04718; EC 2.7.1.91]
- GNA13 (115341158): guanine nucleotide-binding protein subunit alpha-13 [K04639]
- CAMK4 (115337069): calcium/calmodulin-dependent protein kinase type IV [K05869; EC 2.7.11.17]
- 115348857: calcium/calmodulin-dependent protein kinase type IV-like [K05869; EC 2.7.11.17]
- HDAC4 (115342681): histone deacetylase 4 isoform X1 [K11406; EC 3.5.1.98]
- HDAC5 (115344339): LOW QUALITY PROTEIN: histone deacetylase 5 [K11406; EC 3.5.1.98]
- MEF2A (115341089): myocyte-specific enhancer factor 2A isoform X1 [K09260]
- MEF2B (115349590): myocyte-specific enhancer factor 2B isoform X1 [K09261]
- MEF2C (115336889): myocyte-specific enhancer factor 2C isoform X1 [K04454]
- MEF2D (115345583): myocyte-specific enhancer factor 2D isoform X1 [K09262]
- TGFBR1 (115352971): TGF-beta receptor type-1 [K04674; EC 2.7.11.30]
- SMAD2 (115336932): mothers against decapentaplegic homolog 2 isoform X1 [K04500]
- SMAD3 (115341832): mothers against decapentaplegic homolog 3 [K23605]
- SMAD4 (115336664): mothers against decapentaplegic homolog 4 isoform X1 [K04501]
- 115345300: LOW QUALITY PROTEIN: mothers against decapentaplegic homolog 4-like [K04501]
- ACTA2 (115348643): actin, aortic smooth muscle [K12313]
- 115346507: LOW QUALITY PROTEIN: cadherin-1 [K05689]
- CCN2 (115345058): CCN family member 2 [K06827]
- 115352048: CCN family member 2-like isoform X2 [K06827]
- AGTR1 (115347609): type-1 angiotensin II receptor [K04166]
- SERPINE1 (115338409): plasminogen activator inhibitor 1 [K03982]
- PLAT (115350501): tissue-type plasminogen activator isoform X1 [K01343; EC 3.4.21.68]
